# Cell cycle organisation > mitosis and meiosis > meiotic recombination

Organism: Glycine max
Source: MapMan bin assignment (PLAZA 5.0)

Cell cycle organisation > mitosis and meiosis > meiotic recombination > meiotic initiation (13):
LOC100792473, LOC102661223, LOC100789912, LOC102665647, LOC100792586, LOC100816945, LOC100780328, LOC100806484, LOC100813850, MS4, LOC100527569, LOC100783804, LOC112935895

Cell cycle organisation > mitosis and meiosis > meiotic recombination > meiotic double strand break initiation (14):
Glyma.02G035501, LOC100784718, LOC100784732, LOC100789284, LOC100790078, LOC100795604, LOC100795660, LOC100800543, LOC100812582, LOC100813920, LOC100817620, LOC102660091, LOC102666672, LOC102667739

Cell cycle organisation > mitosis and meiosis > meiotic recombination > meiotic double strand break processing (8):
LOC100789459, LOC100818545, LOC100783205, LOC102665869, LOC100801335, Glyma.08G283200, LOC100801184, LOC100797086

Cell cycle organisation > mitosis and meiosis > meiotic recombination > DNA strand exchange (18):
Glyma.17G062700 LOC100306197 LOC100306641 LOC100527406 LOC100777091 LOC100778597 LOC100778781 LOC100781484 LOC100782819 LOC100789756 LOC100792409 LOC100797849 LOC100799681 LOC100802512 LOC100808364 LOC100810135 LOC100813353 LOC548075

Cell cycle organisation > mitosis and meiosis > meiotic recombination > meiotic crossover (46):
- LOC100812167 (pachytene checkpoint protein 2 homolog)
- LOC100798497 (crossover junction endonuclease MUS81)
- LOC100803734 (recQ-mediated genome instability protein 1)
- LOC100817867 (ATP-dependent DNA helicase Q-like 4A)
- LOC100802318 (DExH-box ATP-dependent RNA helicase DExH17)
- LOC100788019 (DNA mismatch repair protein MLH3)
- LOC100820078 (DEAD-box ATP-dependent RNA helicase FANCM)
- LOC100794332 (DNA mismatch repair protein MSH5)
- LOC100811257 (uncharacterized LOC100811257)
- LOC100810502 (E3 ubiquitin-protein ligase CCNB1IP1 homolog)
- LOC100791251 (flap endonuclease GEN-like 1)
- LOC100780115 (protein PARTING DANCERS)
- LOC100786197 (synaptonemal complex protein 1)
- LOC100800006 (ATP-dependent DNA helicase Q-like 4A)
- Glyma.19G155400
- LOC100806834 (uncharacterized LOC100806834)
- LOC100795646 (uncharacterized LOC100795646)
- LOC100789161 (ATPase family AAA domain-containing protein FIGL1)
- LOC100779848 (flap endonuclease GEN-like 1)
- LOC100796280 (fanconi-associated nuclease 1 homolog)
- LOC100810847 (protein MHF2 homolog)
- LOC100787087 (shaggy-related protein kinase eta)
- LOC102663374 (protein SHORTAGE IN CHIASMATA 1)
- LOC100786486 (protein PARTING DANCERS)
- LOC100793881 (fanconi-associated nuclease 1 homolog)
- LOC100776024 (ATPase family AAA domain-containing protein FIGL1)
- LOC100817363 (protein MHF2 homolog)
- LOC100780255 (DNA mismatch repair protein MLH3)
- LOC100788684 (synaptonemal complex protein 2)
- LOC100818971 (DNA topoisomerase 3-alpha)
- LOC100795009 (pachytene checkpoint protein 2 homolog)
- Glyma.02G292202
- LOC100801969 (crossover junction endonuclease EME1B)
- LOC100798682 (protein MHF1 homolog)
- LOC100817372 (shaggy-related protein kinase eta)
- BZIP113 (putative bZIP domain class transcription factor)
- Glyma.08G259832
- LOC100813276 (crossover junction endonuclease EME1B)
- LOC100808204 (TPR repeat-containing protein ZIP4)
- LOC100806919 (single-strand DNA endonuclease 1)
- Glyma.14G173000
- LOC100819522 (uncharacterized ATP-dependent helicase YprA)
- Glyma.09G246350
- LOC100815919 (DNA mismatch repair protein MSH4)
- LOC100801568 (protein MHF1 homolog)
- LOC100780251 (recQ-mediated genome instability protein 2)

Cell cycle organisation > mitosis and meiosis > meiotic recombination > meiotic exit (4):
- LOC100788369 (protein POLLENLESS 3-LIKE 2)
- LOC100792980 (protein POLLENLESS 3)
- LOC100794684 (protein POLLENLESS 3)
- LOC100803414 (protein POLLENLESS 3-LIKE 2)

Identifier: 13.3.5
Parent bin: Cell cycle organisation > mitosis and meiosis
Child terms with annotated genes: Cell cycle organisation > mitosis and meiosis > meiotic recombination > meiotic initiation (13); Cell cycle organisation > mitosis and meiosis > meiotic recombination > meiotic double strand break initiation (14); Cell cycle organisation > mitosis and meiosis > meiotic recombination > meiotic double strand break processing (8); Cell cycle organisation > mitosis and meiosis > meiotic recombination > DNA strand exchange (18); Cell cycle organisation > mitosis and meiosis > meiotic recombination > meiotic crossover (46); Cell cycle organisation > mitosis and meiosis > meiotic recombination > meiotic exit (4)
